AGORA2 Odoribacter splanchnicus ERR2230125: Exchange/demand reaction
Organism: Odoribacter splanchnicus ERR2230125
100 reactions and 101 genes.
Reactions are grouped by the subsystem they have in other AGORA2 strains.

- ATP + H2O -> ADP + H+ + phosphate in the cytoplasm. Demand for ATP, Cytosolic, no gene assigned.
- -> DNA replication in the cytoplasm. DNA replication, encoded by ERR2230125.contigs.RAST.CDS.2756 and unknown gene and ERR2230125.contigs.RAST.CDS.3737 and ERR2230125.contigs.RAST.CDS.3184 and ERR2230125.contigs.RAST.CDS.2122 and ERR2230125.contigs.RAST.CDS.4129 and ERR2230125.contigs.RAST.CDS.2950 and ERR2230125.contigs.RAST.CDS.3576 and ERR2230125.contigs.RAST.CDS.2889 and ERR2230125.contigs.RAST.CDS.3652 and ERR2230125.contigs.RAST.CDS.3553 and ERR2230125.contigs.RAST.CDS.3577 and ERR2230125.contigs.RAST.CDS.2763 and ERR2230125.contigs.RAST.CDS.3465 and ERR2230125.contigs.RAST.CDS.1295 and unknown genes and (ERR2230125.contigs.RAST.CDS.575 or ERR2230125.contigs.RAST.CDS.2895) and unknown genes and (ERR2230125.contigs.RAST.CDS.683 or ERR2230125.contigs.RAST.CDS.3843 or ERR2230125.contigs.RAST.CDS.3785).
- -> Protein biosynthesis in the cytoplasm. Protein biosynthesis, encoded by ERR2230125.contigs.RAST.CDS.591 and ERR2230125.contigs.RAST.CDS.1534 and ERR2230125.contigs.RAST.CDS.620 and ERR2230125.contigs.RAST.CDS.614 and ERR2230125.contigs.RAST.CDS.1535 and unknown gene and ERR2230125.contigs.RAST.CDS.1533 and ERR2230125.contigs.RAST.CDS.1844 and ERR2230125.contigs.RAST.CDS.2943 and ERR2230125.contigs.RAST.CDS.618 and unknown gene and ERR2230125.contigs.RAST.CDS.613 and ERR2230125.contigs.RAST.CDS.606 and ERR2230125.contigs.RAST.CDS.2076 and ERR2230125.contigs.RAST.CDS.517 and ERR2230125.contigs.RAST.CDS.3950 and unknown gene and ERR2230125.contigs.RAST.CDS.256 and ERR2230125.contigs.RAST.CDS.611 and ERR2230125.contigs.RAST.CDS.2696 and ERR2230125.contigs.RAST.CDS.621 and ERR2230125.contigs.RAST.CDS.342 and ERR2230125.contigs.RAST.CDS.602 and ERR2230125.contigs.RAST.CDS.2942 and ERR2230125.contigs.RAST.CDS.3948 and ERR2230125.contigs.RAST.CDS.608 and ERR2230125.contigs.RAST.CDS.2077 and ERR2230125.contigs.RAST.CDS.2052 and ERR2230125.contigs.RAST.CDS.595 and ERR2230125.contigs.RAST.CDS.2527 and ERR2230125.contigs.RAST.CDS.3902 and ERR2230125.contigs.RAST.CDS.604 and ERR2230125.contigs.RAST.CDS.3890 and ERR2230125.contigs.RAST.CDS.594 and ERR2230125.contigs.RAST.CDS.3729 and ERR2230125.contigs.RAST.CDS.954 and ERR2230125.contigs.RAST.CDS.3943 and ERR2230125.contigs.RAST.CDS.609 and ERR2230125.contigs.RAST.CDS.612 and ERR2230125.contigs.RAST.CDS.2944 and unknown gene and ERR2230125.contigs.RAST.CDS.3966 and ERR2230125.contigs.RAST.CDS.528 and unknown gene and ERR2230125.contigs.RAST.CDS.2812 and ERR2230125.contigs.RAST.CDS.2051 and ERR2230125.contigs.RAST.CDS.2813 and ERR2230125.contigs.RAST.CDS.596 and ERR2230125.contigs.RAST.CDS.2079 and ERR2230125.contigs.RAST.CDS.599 and ERR2230125.contigs.RAST.CDS.592 and ERR2230125.contigs.RAST.CDS.597 and ERR2230125.contigs.RAST.CDS.2850 and ERR2230125.contigs.RAST.CDS.1893 and ERR2230125.contigs.RAST.CDS.4130 and ERR2230125.contigs.RAST.CDS.601 and ERR2230125.contigs.RAST.CDS.1281 and ERR2230125.contigs.RAST.CDS.619 and ERR2230125.contigs.RAST.CDS.2986 and ERR2230125.contigs.RAST.CDS.1016 and ERR2230125.contigs.RAST.CDS.610 and ERR2230125.contigs.RAST.CDS.2050 and ERR2230125.contigs.RAST.CDS.598 and ERR2230125.contigs.RAST.CDS.4132 and ERR2230125.contigs.RAST.CDS.1635 and ERR2230125.contigs.RAST.CDS.3769 and unknown gene and ERR2230125.contigs.RAST.CDS.607 and ERR2230125.contigs.RAST.CDS.533 and ERR2230125.contigs.RAST.CDS.605 and ERR2230125.contigs.RAST.CDS.1526 and unknown gene and ERR2230125.contigs.RAST.CDS.1121 and ERR2230125.contigs.RAST.CDS.2339 and ERR2230125.contigs.RAST.CDS.623 and ERR2230125.contigs.RAST.CDS.600 and ERR2230125.contigs.RAST.CDS.3949.
- -> RNA transcription in the cytoplasm. RNA transcription, encoded by unknown gene and ERR2230125.contigs.RAST.CDS.622 and ERR2230125.contigs.RAST.CDS.643 and ERR2230125.contigs.RAST.CDS.1964 and (ERR2230125.contigs.RAST.CDS.937 or ERR2230125.contigs.RAST.CDS.343) and (ERR2230125.contigs.RAST.CDS.1685 or ERR2230125.contigs.RAST.CDS.2531) and ERR2230125.contigs.RAST.CDS.1537 and unknown genes and ERR2230125.contigs.RAST.CDS.1536 and ERR2230125.contigs.RAST.CDS.803 and ERR2230125.contigs.RAST.CDS.1618 and ERR2230125.contigs.RAST.CDS.3982.
Boundary reactions, cytoplasm, leaves the system: 4-Hydroxy-benzyl alcohol; 5-deoxyribose.
Boundary reactions, cytoplasm, both ways: 4,5-dihydroxy-2,3-pentanedione; Produced biomass.
Boundary reactions, extracellular, both ways: 1,2-Diacyl-sn-glycerol (dioctadecanoyl, n-C18:0); meso-2,6-Diaminoheptanedioate; 4-Aminobutanoate; Acetate; Adenosylcobalamin; D-alanine; L-alanine; L-alanyl-L-aspartate; L-alanyl-L-glutamine; L-alanyl-L-glutamate; L-alanylglycine; L-alanyl-L-histidine; L-alanyl-L-leucine; L-alanyl-L-threonine; L-arabinose; Arabinotriose; Butyrate; calcium(2+); Cob(I)alamin; Cob(II)alamin; Cadmium; L-cysteinylglycine; Citrate; Chloride; Carbon dioxide; Co2+; chromate; Cu2+; Dextrin; Fe2+; Fe3+; Formate; Fumarate; glycolaldehyde; D-glucose; L-glutamate; Glycyl-L-asparagine; Glycyl-L-aspartate; Glycerol; Glycerol 3-phosphate; Gly-Cys; Glycyl-L-glutamine; Glycyl-L-glutamate; Glycylleucine; Glycyl-L-methionine; Glycylphenylalanine; Glycylproline; Glycyl-L-tyrosine; proton; Hydrogen; Water; Hg2+; Indole; Isobutyrate, 2-Methylpropanoate; Isocaproate; Isovalerate, 3-Methylbutanoate; potassium; D-lactate; Lactose; L-leucine; L-lysine; L-malate; D-Mannose; L-methionine; L-methionyl-L-alanine; magnesium; Mn2+; Menaquinone 7; Sodium; Ammonium; O2; Ornithine; Lead; L-phenylalanine; Protoheme; hydrogenphosphate; Propionate; Diphosphate; L-serine; Siroheme; sulfate; Spermidine; Succinate; Thiamin; L-threonine; L-tryptophan; tetradecanoate (n-C14:0); L-tyrosine; Urea; L-valine; Xanthine; Zinc.

Genes: ERR2230125.contigs.RAST.CDS.2756, ERR2230125.contigs.RAST.CDS.3737, ERR2230125.contigs.RAST.CDS.3184, ERR2230125.contigs.RAST.CDS.2122, ERR2230125.contigs.RAST.CDS.4129, ERR2230125.contigs.RAST.CDS.2950, ERR2230125.contigs.RAST.CDS.3576, ERR2230125.contigs.RAST.CDS.2889, ERR2230125.contigs.RAST.CDS.3652, ERR2230125.contigs.RAST.CDS.3553, ERR2230125.contigs.RAST.CDS.3577, ERR2230125.contigs.RAST.CDS.2763, ERR2230125.contigs.RAST.CDS.3465, ERR2230125.contigs.RAST.CDS.1295, ERR2230125.contigs.RAST.CDS.575, ERR2230125.contigs.RAST.CDS.2895, ERR2230125.contigs.RAST.CDS.683, ERR2230125.contigs.RAST.CDS.3843, ERR2230125.contigs.RAST.CDS.3785, ERR2230125.contigs.RAST.CDS.591, ERR2230125.contigs.RAST.CDS.1534, ERR2230125.contigs.RAST.CDS.620, ERR2230125.contigs.RAST.CDS.614, ERR2230125.contigs.RAST.CDS.1535, ERR2230125.contigs.RAST.CDS.1533, ERR2230125.contigs.RAST.CDS.1844, ERR2230125.contigs.RAST.CDS.2943, ERR2230125.contigs.RAST.CDS.618, ERR2230125.contigs.RAST.CDS.613, ERR2230125.contigs.RAST.CDS.606, ERR2230125.contigs.RAST.CDS.2076, ERR2230125.contigs.RAST.CDS.517, ERR2230125.contigs.RAST.CDS.3950, ERR2230125.contigs.RAST.CDS.256, ERR2230125.contigs.RAST.CDS.611, ERR2230125.contigs.RAST.CDS.2696, ERR2230125.contigs.RAST.CDS.621, ERR2230125.contigs.RAST.CDS.342, ERR2230125.contigs.RAST.CDS.602, ERR2230125.contigs.RAST.CDS.2942, ERR2230125.contigs.RAST.CDS.3948, ERR2230125.contigs.RAST.CDS.608, ERR2230125.contigs.RAST.CDS.2077, ERR2230125.contigs.RAST.CDS.2052, ERR2230125.contigs.RAST.CDS.595, ERR2230125.contigs.RAST.CDS.2527, ERR2230125.contigs.RAST.CDS.3902, ERR2230125.contigs.RAST.CDS.604, ERR2230125.contigs.RAST.CDS.3890, ERR2230125.contigs.RAST.CDS.594, ERR2230125.contigs.RAST.CDS.3729, ERR2230125.contigs.RAST.CDS.954, ERR2230125.contigs.RAST.CDS.3943, ERR2230125.contigs.RAST.CDS.609, ERR2230125.contigs.RAST.CDS.612, ERR2230125.contigs.RAST.CDS.2944, ERR2230125.contigs.RAST.CDS.3966, ERR2230125.contigs.RAST.CDS.528, ERR2230125.contigs.RAST.CDS.2812, ERR2230125.contigs.RAST.CDS.2051, ERR2230125.contigs.RAST.CDS.2813, ERR2230125.contigs.RAST.CDS.596, ERR2230125.contigs.RAST.CDS.2079, ERR2230125.contigs.RAST.CDS.599, ERR2230125.contigs.RAST.CDS.592, ERR2230125.contigs.RAST.CDS.597, ERR2230125.contigs.RAST.CDS.2850, ERR2230125.contigs.RAST.CDS.1893, ERR2230125.contigs.RAST.CDS.4130, ERR2230125.contigs.RAST.CDS.601, ERR2230125.contigs.RAST.CDS.1281, ERR2230125.contigs.RAST.CDS.619, ERR2230125.contigs.RAST.CDS.2986, ERR2230125.contigs.RAST.CDS.1016, ERR2230125.contigs.RAST.CDS.610, ERR2230125.contigs.RAST.CDS.2050, ERR2230125.contigs.RAST.CDS.598, ERR2230125.contigs.RAST.CDS.4132, ERR2230125.contigs.RAST.CDS.1635, ERR2230125.contigs.RAST.CDS.3769, ERR2230125.contigs.RAST.CDS.607, ERR2230125.contigs.RAST.CDS.533, ERR2230125.contigs.RAST.CDS.605, ERR2230125.contigs.RAST.CDS.1526, ERR2230125.contigs.RAST.CDS.1121, ERR2230125.contigs.RAST.CDS.2339, ERR2230125.contigs.RAST.CDS.623, ERR2230125.contigs.RAST.CDS.600, ERR2230125.contigs.RAST.CDS.3949, ERR2230125.contigs.RAST.CDS.622, ERR2230125.contigs.RAST.CDS.643, ERR2230125.contigs.RAST.CDS.1964, ERR2230125.contigs.RAST.CDS.937, ERR2230125.contigs.RAST.CDS.343, ERR2230125.contigs.RAST.CDS.1685, ERR2230125.contigs.RAST.CDS.2531, ERR2230125.contigs.RAST.CDS.1537, ERR2230125.contigs.RAST.CDS.1536, ERR2230125.contigs.RAST.CDS.803, ERR2230125.contigs.RAST.CDS.1618, ERR2230125.contigs.RAST.CDS.3982